C5-Branched dibasic acid metabolism - Arcobacter iocasae
KEGG pathway aie00660
Organism: Arcobacter iocasae (Prokaryotes > Bacteria > Campylobacterota > Arcobacter)
Projected from a reference pathway through KEGG orthologs, so not all of it need apply to this organism.
Only part of this genome's gene assignments is listed here.
Class: Metabolism > Carbohydrate metabolism

Reactions
(R)-2-Methylmalate <=> 2-Methylmaleate. (R)-2-Methylmalate <=> 2-Methylmaleate + H2O (R03896, EC 4.2.1.35). Catalysed by 3-isopropylmalate/(R)-2-methylmalate dehydratase large subunit: LXN10_08110.
2-Methylmaleate <=> D-erythro-3-Methylmalate. 2-Methylmaleate + H2O <=> D-erythro-3-Methylmalate (R03898, EC 4.2.1.35). Catalysed by 3-isopropylmalate/(R)-2-methylmalate dehydratase large subunit: LXN10_08110.
D-erythro-3-Methylmalate <=> 2-Oxobutanoate. 2-Oxobutanoate + CO2 + NADH + H+ <=> D-erythro-3-Methylmalate + NAD+ (R00994, EC 1.1.1.85). Catalysed by 3-isopropylmalate dehydrogenase: leuB (LXN10_13315).
Pyruvate => (S)-2-Acetolactate. (S)-2-Acetolactate + CO2 <=> 2 Pyruvate (R00226, EC 2.2.1.6). Catalysed by acetolactate synthase I/III small subunit: ilvN (LXN10_15190).
L-threo-3-Methylaspartate <=> L-Glutamate (R00262, EC 5.4.99.1). Catalysed by methylaspartate mutase epsilon subunit: LXN10_00160.
L-erythro-3-Methylmalyl-CoA <=> 2-Methylfumaryl-CoA. L-erythro-3-Methylmalyl-CoA <=> 2-Methylfumaryl-CoA + H2O (R05076, EC 4.2.1.148). Catalysed by 2-methylfumaryl-CoA hydratase: LXN10_05865.
Itaconate <=> Itaconyl-CoA. ATP + Itaconate + CoA <=> ADP + Orthophosphate + Itaconyl-CoA (R02404, EC 6.2.1.5). Catalysed by succinyl-CoA synthetase alpha subunit: sucD (LXN10_04355); succinyl-CoA synthetase beta subunit: sucC (LXN10_04350).
